dTDP-L-rhamnose biosynthesis

Organism: Helianthus annuus
Source: SunflowerCyc enzyme list, placed on PMN pathways by enzyme name (computationally predicted pathway/genome database)

Reactions in order:
1. D-glucopyranose 6-phosphate <=> α-D-glucopyranose 1-phosphate (EC 5.4.2.2; PHOSPHOGLUCMUT-RXN)
   enzyme: phosphoglucomutase, encoded by HanXRQChr16g0502991, HanXRQChr16g0529891, HanXRQChr14g0439791, HanXRQChr14g0456851, HanXRQChr17g0566841, HanXRQChr17g0544631, HanXRQChr17g0567431
2. dTTP + α-D-glucopyranose 1-phosphate + H+ => dTDP-α-D-glucose + diphosphate (EC 2.7.7.24; DTDPGLUCOSEPP-RXN)
   no enzyme is linked to this step in the database
3. dTDP-α-D-glucose => H2O + dTDP-4-dehydro-6-deoxy-α-D-glucopyranose (EC 4.2.1.46; DTDPGLUCDEHYDRAT-RXN)
   enzyme: dTDP-glucose 4,6-dehydratase, encoded by HanXRQChr09g0264171, HanXRQChr13g0411221
4. dTDP-4-dehydro-6-deoxy-α-D-glucopyranose => dTDP-4-dehydro-β-L-rhamnose (EC 5.1.3.13; DTDPDEHYDRHAMEPIM-RXN)
   enzyme: dTDP-4-dehydrorhamnose 3,5-epimerase, encoded by HanXRQChr13g0416711, HanXRQChr03g0085861, HanXRQChr02g0048671
5. dTDP-4-dehydro-β-L-rhamnose + NADPH + H+ => dTDP-β-L-rhamnose + NADP+ (EC 1.1.1.133; DTDPDEHYRHAMREDUCT-RXN)
   no enzyme is linked to this step in the database

Genes (12): HanXRQChr16g0502991, HanXRQChr16g0529891, HanXRQChr14g0439791, HanXRQChr14g0456851, HanXRQChr17g0566841, HanXRQChr17g0544631, HanXRQChr17g0567431, HanXRQChr09g0264171, HanXRQChr13g0411221, HanXRQChr13g0416711, HanXRQChr03g0085861, HanXRQChr02g0048671

Identifier: DTDPRHAMSYN-PWY
Pathway class: dTDP-sugar Biosynthesis
Evidence in the reference record: experimental

Summary (from the reference record of this pathway):
β-L-rhamnopyranose is a deoxysugar that functions as a building block of the glycan component of the lipopolysaccharide present in ECA, the enterobacterial common antigen, and of the O-antigens of many bacterial species [PMID 11114506, 14670712]. L-rhamnose is also a component of the plant cell wall pectic polysaccharides rhamnogalacturonan type I and rhamnogalacturonan type II and is present in diverse plant secondary metabolites including anthocyanins, flavonoids and triterpenoids. L-rhamnose has also been observed in archaebacteria. For example, it is the terminal saccharide of the tetrasaccharide attached to the surface (S)-layer glycoprotein Asn-498 of the halophilic archaeon Haloferax volcanii [PMID 22029420, 24194539, 24831810]. Some bacteria such as the actinomycete Saccharopolyspora spinosa also utilize β-L-rhamnopyranose as a component of secondary metabolites (see spinosyn A biosynthesis for an example) [PMID 11544225] [PMID 19126547]. Like most deoxysugars, β-L-rhamnopyranose is synthesized in the activated form of a nucleotide sugar - dTDP-β-L-rhamnose. However, at least in some plants, such as mung bean (Vigna radiata), both dTDP-β-L-rhamnose and UDP-β-L-rhamnose act as sugar donors for the rhamnosylation of flavonoids [PMID 13864832]. Biosynthesis starts with α-D-glucopyranose 1-phosphate, which is activated by dTTP and converted to dTDP-4-dehydro-6-deoxy-α-D-glucopyranose in two steps. The first enzyme of the pathway, RmlA (RfbA) (EC 2.7.7.24), catalyzes the transfer of a thymidylmonophosphate nucleotide to α-D-glucopyranose 1-phosphate [PMID 11053865]. The second enzyme, RmlB (EC 4.2.1.46), catalyzes the oxidation of the C4 hydroxyl group of the sugar, followed by dehydration [PMID 10666612, 11243820]. These two steps are common in the synthesis of many modified sugars used for O-antigen synthesis (see superpathway of dTDP-glucose-derived O-antigen building blocks biosynthesis). dTDP-4-dehydro-6-deoxy-α-D-glucopyranose is then converted to dTDP-4-dehydro-β-L-rhamnose by the action of RmlC (EC 5.1.3.13) [PMID 10089454, 10802738]. In most organisms this enzyme only participates in β-L-rhamnopyranose production, although in some streptomyces species it also participates in synthesis of dTDP-4-O-demethyl-β-L-noviose (see dTDP-4-O-demethyl-β-L-noviose biosynthesis) [PMID 15752721]. The final enzyme of this pathway, EC 1.1.1.133, dTDP-4-dehydrorhamnose reductase, reduces the carbon at the 4th position, resulting in β-L-rhamnopyranose [PMID 10666586]. The pathway is ubiquitous and highly conserved in both Gram-positive and Gram-negative bacteria. It is also found in plants, fungi, and lower eukaryotes [PMID 27009306]. The last two enzymatic activities (epimerase and reductase) are performed in plants by one bifunctional enzyme, NRS/ER [PMID 15020741].
